# FoxO signaling pathway - Neodiprion fabricii
KEGG pathway nfb04068
Organism: Neodiprion fabricii (Eukaryotes > Animals > Insects > Hymenoptera)
Derived from the reference map by orthology, which does not show that the pathway is active here.
Class: Environmental Information Processing > Signal transduction

The forkhead box O (FOXO) family of transcription factors regulates the expression of genes in cellular physiological events including apoptosis, cell-cycle control, glucose metabolism, oxidative stress resistance, and longevity. A central regulatory mechanism of FOXO proteins is phosphorylation by the serine-threonine kinase Akt/protein kinase B (Akt/PKB), downstream of phosphatidylinositol 3-kinase (PI3K), in response to insulin or several growth factors. Phosphorylation at three conserved residues results in the export of FOXO proteins from the nucleus to the cytoplasm, thereby decreasing expression of FOXO target genes. In contrast, the stress-activated c-Jun N-terminal kinase (JNK) and the energy sensing AMP-activated protein kinase (AMPK), upon oxidative and nutrient stress stimuli phosphorylate and activate FoxOs. Aside from PKB, JNK and AMPK, FOXOs are regulated by multiple players through several post-translational modifications, including phosphorylation, but also acetylation, methylation and ubiquitylation.

Interactions and regulation (reference wiring, genes placed by orthology)
- babo activates Smox.
- ADP activates Lkb1.
- Lkb1 activates AMPKalpha/alc and foxo by phosphorylation.
- AMPKalpha/alc activates foxo by phosphorylation.
- AMP activates Lkb1.
- Med activates Smox.
- bsk activates foxo by phosphorylation.
- nmo inhibits foxo by phosphorylation.
- Ilp3 activates InR-2/124184530 [INSR].
- Pten inhibits Phosphatidylinositol-3,4,5-trisphosphate by dephosphorylation.
- Phosphatidylinositol-3,4,5-trisphosphate activates Pdk1.
- Pdk1 activates Akt by phosphorylation.
- Akt inhibits foxo by phosphorylation.
- L-Glutamate activates 124177166 [GRM1].
- 124177166 [GRM1] binds homer.
- homer indirectly activates Pi3K92E/Pi3K21B.
- Pi3K92E/Pi3K21B activates Phosphatidylinositol-3,4,5-trisphosphate.
- 124176720 [CSNK1E] activates foxo by phosphorylation.
- 124185211 [P38] activates foxo by phosphorylation.
- 124187772 [CDK2] inhibits foxo by phosphorylation.
- Art1 activates foxo by methylation.
- Usp7 inhibits foxo.
- foxo induces expression of CycB3/124183755 [CCNB1], CycD, CycG, 124180772 [CDKN1B], polo/SAK/124182647 [PLK1], 124181666 [GADD45], BNIP3, Atg12, Atg8a, Cat, Sod2, tefu, 124178725 [pckA] and 124179882 [G6PC].
- Egfr activates drk.
- drk activates Sos.
- Sos activates Ras85D.
- Ras85D activates Raf.
- Raf activates Dsor1 by phosphorylation.
- Dsor1 activates rl by phosphorylation.
- rl inhibits foxo by phosphorylation.

Genes
- babo (124176220): TGF-beta receptor type-1 isoform X1 [K04674; EC 2.7.11.30]
- Med (124184855): mothers against decapentaplegic homolog 4 isoform X1 [K04501]
- Smox (124181468): mothers against decapentaplegic homolog 3 [K23605]
- Lkb1 (124180010): serine/threonine-protein kinase STK11 isoform X1 [K07298; EC 2.7.11.1]
- AMPKalpha (124182057): 5'-AMP-activated protein kinase catalytic subunit alpha-2 isoform X1 [K07198; EC 2.7.11.31]
- alc (124178178): 5'-AMP-activated protein kinase subunit beta-1 isoform X1 [K07199]
- nmo (124182073): serine/threonine-protein kinase NLK [K04468; EC 2.7.11.24]
- Skp2 (124181426): S-phase kinase-associated protein 2 isoform X1 [K03875]
- 124184418: CREB-binding protein-like isoform X1 [K04498; EC 2.3.1.48]
- Sirt1 (124179464): NAD-dependent protein deacetylase sirtuin-1 [K11411; EC 2.3.1.286]
- Usp7 (124176926): ubiquitin carboxyl-terminal hydrolase 7 isoform X1 [K11838; EC 3.4.19.12]
- bsk (124188114): stress-activated protein kinase JNK isoform X1 [K04440; EC 2.7.11.24]
- Ilp3 (124184702): LIRP isoform X1 [K04526]
- 124184530: insulin-like receptor [K04527; EC 2.7.10.1]
- InR-2 (124186473): insulin-like receptor [K04527; EC 2.7.10.1]
- Pi3K92E (124179403): phosphatidylinositol 4,5-bisphosphate 3-kinase catalytic subunit delta isoform [K00922; EC 2.7.1.153]
- Pi3K21B (124183956): phosphatidylinositol 3-kinase regulatory subunit alpha isoform X1 [K02649]
- Pdk1 (124184663): 3-phosphoinositide-dependent protein kinase 1 isoform X1 [K06276; EC 2.7.11.1]
- Pten (124174394): phosphatidylinositol 3,4,5-trisphosphate 3-phosphatase and dual-specificity protein phosphatase PTEN isoform X1 [K01110; EC 3.1.3.16, 3.1.3.48, 3.1.3.67]
- Akt (124184926): RAC serine/threonine-protein kinase [K04456; EC 2.7.11.1]
- foxo (124181735): forkhead box protein O [K09408]
- 124177166: metabotropic glutamate receptor 1-like [K04603]
- homer (124177362): homer protein homolog 1 [K15010]
- 124176720: casein kinase I [K08960; EC 2.7.11.1]
- Egfr (124176331): epidermal growth factor receptor isoform X1 [K04361; EC 2.7.10.1]
- drk (124186467): growth factor receptor-bound protein 2 isoform X1 [K04364]
- Sos (124181375): protein son of sevenless isoform X1 [K03099]
- Ras85D (124184603): ras-like protein 1 [K07827]
- Raf (124178155): raf homolog serine/threonine-protein kinase Raf-like [K04365; EC 2.7.11.1]
- Dsor1 (124180753): dual specificity mitogen-activated protein kinase kinase dSOR1 [K04368; EC 2.7.12.2]
- rl (124178761): mitogen-activated protein kinase 1 isoform X1 [K04371; EC 2.7.11.24]
- 124185211: mitogen-activated protein kinase p38b-like isoform X1 [K04441; EC 2.7.11.24]
- 124187772: cyclin-dependent kinase 2-like [K02206; EC 2.7.11.22]
- Art1 (124186832): protein arginine N-methyltransferase 1 isoform X1 [K11434; EC 2.1.1.319]
- 124183755: G2/mitotic-specific cyclin-B [K05868]
- CycB3 (124176365): G2/mitotic-specific cyclin-B3 [K21771]
- CycD (124185427): G1/S-specific cyclin-D2 isoform X1 [K10151]
- CycG (124181179): cyclin G isoform X1 [K10146]
- 124180772: uncharacterized protein LOC124180772 isoform X1 [K06624]
- polo (124179985): serine/threonine-protein kinase polo [K06631; EC 2.7.11.21]
- 124182647: serine/threonine-protein kinase PLK1-like [K06631; EC 2.7.11.21]
- SAK (124185515): serine/threonine-protein kinase PLK4 isoform X1 [K08863; EC 2.7.11.21]
- 124181666: uncharacterized protein LOC124181666 [K04402]
- BNIP3 (124184972): BCL2/adenovirus E1B 19 kDa protein-interacting protein 3 isoform X1 [K15464]
- Atg12 (124186735): autophagy protein 12-like [K08336]
- Atg8a (124180578): gamma-aminobutyric acid receptor-associated protein [K08341]
- Cat (124176396): catalase isoform X1 [K03781; EC 1.11.1.6]
- Sod2 (124183319): superoxide dismutase [Mn], mitochondrial [K04564; EC 1.15.1.1]
- tefu (124178733): serine-protein kinase ATM isoform X1 [K04728; EC 2.7.11.1]
- 124178725: phosphoenolpyruvate carboxykinase [GTP]-like [K01596; EC 4.1.1.32]
- 124179882: glucose-6-phosphatase 2 [K01084; EC 3.1.3.9]
